Pathway: Protein processing in endoplasmic reticulum - Mycolicibacterium sp. HK-90
KEGG pathway myh04141
Organism: Mycolicibacterium sp. HK-90 (Prokaryotes > Bacteria > Actinomycetota > Mycolicibacterium)
Genes are placed on KEGG's reference pathway by orthology. The organism may not use every step.
Class: Genetic Information Processing > Folding, sorting and degradation

[Genes]
  htpG (QU592_27010): (GenBank) molecular chaperone HtpG [K04079]
  QU592_12385: Hsp20/alpha crystallin family protein [K13993]
  QU592_25390: Hsp20/alpha crystallin family protein [K13993]
